EMBL GEMs Aneurinibacillus migulanus DSM 2895: TCA cycle
Organism: Aneurinibacillus migulanus DSM 2895
3 reactions and 5 genes.
The model file names no subsystems; reactions are grouped by the subsystem or pathway that their identifiers have in BiGG, VMH, KEGG or MetaCyc, so a group may be only a fragment of its pathway.

- 2-Oxoglutarate + CoA + H+ + Oxidized ferredoxin → CO2 + Succinyl-CoA + Reduced ferredoxin in the cytosol. 2-oxoglutarate synthase (rev) (EC 1.2.7.3), encoded by AF333_RS23395 and AF333_RS23400.
- ATP + Bicarbonate + Pyruvate → ADP + H+ + Oxaloacetate + Phosphate in the cytosol. Pyruvate carboxylase (EC 6.4.1.1), encoded by AF333_RS14290 or pyc.
- NAD+ + Dihydrolipoamide → H+ + NADH + Lipoamide in the cytosol. Pyruvate dehydrogenase (dihydrolipoamide dehydrogenase) reversible (EC 1.8.1.4), encoded by lpdA.

Genes: AF333_RS23395, AF333_RS23400, AF333_RS14290, pyc, lpdA